# RNA biosynthesis > organelle machinery > RNA polymerase activities > plastid-encoded RNA polymerase (PEP) complex > core components > core component RpoC2

Organism: Sorghum bicolor
Source: MapMan bin assignment (PLAZA 5.0)

Genes assigned to this bin (1):
- LOC8074931 (DNA-directed RNA polymerase subunit beta'')

Identifier: 15.6.1.2.1.4
Parent bin: RNA biosynthesis > organelle machinery > RNA polymerase activities > plastid-encoded RNA polymerase (PEP) complex > core components
